A KEGG organism pathway
Organism: Formica exsecta (narrow-headed ant) (Eukaryotes > Animals > Insects > Hymenoptera)
The steps and any description are KEGG's general ones. This genome's genes are matched to them by orthology.

Reaction sequence 1:
1) L-Glutamate => 4-Aminobutanoate. L-Glutamate <=> 4-Aminobutanoate + CO2 (R00261, EC 4.1.1.15). Catalysed by glutamate decarboxylase: Gad1 (115242364).
2) 4-Aminobutanoate <=> Succinate semialdehyde. 4-Aminobutanoate + 2-Oxoglutarate <=> Succinate semialdehyde + L-Glutamate (R01648, EC 2.6.1.19). Catalysed by 4-aminobutyrate aminotransferase / (S)-3-amino-2-methylpropionate transaminase: 115235831, 115235832.
3) Succinate semialdehyde => Succinate. Succinate semialdehyde + NAD+ + H2O <=> Succinate + NADH + H+ (R00713, EC 1.2.1.24). Catalysed by succinate-semialdehyde dehydrogenase: Ssadh (115239663), 115245781.

Further reactions:
L-Glutamate <=> Ammonia + 2-Oxoglutarate. L-Glutamate + NAD+ + H2O <=> 2-Oxoglutarate + Ammonia + NADH + H+ (R00243, EC 1.4.1.3). Catalysed by glutamate dehydrogenase (NAD(P)+): Gdh (115232720).
L-Glutamine + 2-Oxoglutarate => L-Glutamate. 2 L-Glutamate + NAD+ <=> L-Glutamine + 2-Oxoglutarate + NADH + H+ (R00093, EC 1.4.1.14). Catalysed by glutamate synthase (NADH): 115245214.
L-Glutamate <=> Ammonia + 2-Oxoglutarate. L-Glutamate + NADP+ + H2O <=> 2-Oxoglutarate + Ammonia + NADPH + H+ (R00248, EC 1.4.1.3). Catalysed by glutamate dehydrogenase (NAD(P)+): Gdh.
L-Glutamate => L-Glutamine. ATP + L-Glutamate + Ammonia <=> ADP + Orthophosphate + L-Glutamine (R00253, EC 6.3.1.2). Catalysed by glutamine synthetase: Gs2 (115238732).
L-Glutamine => Ammonia + L-Glutamate. L-Glutamine + H2O <=> L-Glutamate + Ammonia (R00256, EC 3.5.1.2, 6.3.5.5). Catalysed by glutaminase: GLS (115244140); carbamoyl-phosphate synthase / aspartate carbamoyltransferase / dihydroorotase: rudimentary (115242940).
L-Glutamine => Carbamoyl phosphate. 2 ATP + L-Glutamine + HCO3- + H2O <=> 2 ADP + Orthophosphate + L-Glutamate + Carbamoyl phosphate (R00575, EC 6.3.5.5). Catalysed by carbamoyl-phosphate synthase / aspartate carbamoyltransferase / dihydroorotase: rudimentary.
2-Oxoglutaramate => 2-Oxoglutarate. 2-Oxoglutaramate + H2O <=> 2-Oxoglutarate + Ammonia (R00269, EC 3.5.1.3). Catalysed by omega-amidase: 115236289.
L-Glutamine => D-Glucosamine 6-phosphate. L-Glutamine + D-Fructose 6-phosphate <=> L-Glutamate + D-Glucosamine 6-phosphate (R00768, EC 2.6.1.16). Catalysed by glutamine---fructose-6-phosphate transaminase (isomerizing): 115244416, 115245232.
L-Glutamine => 5-Phosphoribosylamine. 5-Phosphoribosylamine + Diphosphate + L-Glutamate <=> L-Glutamine + 5-Phospho-alpha-D-ribose 1-diphosphate + H2O (R01072, EC 2.4.2.14). Catalysed by amidophosphoribosyltransferase: 115234375.
(S)-1-Pyrroline-5-carboxylate <=> L-Glutamate. (S)-1-Pyrroline-5-carboxylate + NAD+ + 2 H2O <=> L-Glutamate + NADH + H+ (R00707, EC 1.2.1.88). Catalysed by 1-pyrroline-5-carboxylate dehydrogenase: P5CDh1 (115237217).
(S)-1-Pyrroline-5-carboxylate <=> L-Glutamate. (S)-1-Pyrroline-5-carboxylate + NADP+ + 2 H2O <=> L-Glutamate + NADPH + H+ (R00708, EC 1.2.1.88). Catalysed by 1-pyrroline-5-carboxylate dehydrogenase: P5CDh1.
L-Alanine <=> Pyruvate. L-Alanine + 2-Oxoglutarate <=> Pyruvate + L-Glutamate (R00258, EC 2.6.1.2). Catalysed by alanine transaminase: 115238779.
2-Oxosuccinamate => Oxaloacetate. 2-Oxosuccinamate + H2O <=> Oxaloacetate + Ammonia (R00348, EC 3.5.1.3). Catalysed by omega-amidase: 115236289.
L-Aspartate <=> Oxaloacetate. L-Aspartate + 2-Oxoglutarate <=> Oxaloacetate + L-Glutamate (R00355, EC 2.6.1.1). Catalysed by aspartate aminotransferase, mitochondrial: Got2 (115232961).
D-Aspartate => Oxaloacetate. D-Aspartate + H2O + Oxygen <=> Oxaloacetate + Ammonia + Hydrogen peroxide (R00359, EC 1.4.3.1). Catalysed by D-aspartate oxidase: 115234847, 115235115.
L-Asparagine => L-Aspartate. L-Asparagine + H2O <=> L-Aspartate + Ammonia (R00485, EC 3.5.1.1). Catalysed by L-asparaginase / beta-aspartyl-peptidase: 115237915, 115240380.
L-Aspartate <=> L-Asparagine. ATP + L-Aspartate + L-Glutamine + H2O <=> AMP + Diphosphate + L-Asparagine + L-Glutamate (R00578, EC 6.3.5.4). Catalysed by asparagine synthase (glutamine-hydrolysing): AsnS (115236328).
L-Aspartate => N6-(1,2-Dicarboxyethyl)-AMP. GTP + IMP + L-Aspartate <=> GDP + Orthophosphate + N6-(1,2-Dicarboxyethyl)-AMP (R01135, EC 6.3.4.4). Catalysed by adenylosuccinate synthase: Adss (115245263).
N6-(1,2-Dicarboxyethyl)-AMP => Fumarate. N6-(1,2-Dicarboxyethyl)-AMP <=> Fumarate + AMP (R01083, EC 4.3.2.2). Catalysed by adenylosuccinate lyase: Adsl (115243934).
L-Aspartate => N-Carbamoyl-L-aspartate. Carbamoyl phosphate + L-Aspartate <=> Orthophosphate + N-Carbamoyl-L-aspartate (R01397, EC 2.1.3.2). Catalysed by carbamoyl-phosphate synthase / aspartate carbamoyltransferase / dihydroorotase: rudimentary.
L-Aspartate => N-(L-Arginino)succinate. ATP + L-Citrulline + L-Aspartate <=> AMP + Diphosphate + N-(L-Arginino)succinate (R01954, EC 6.3.4.5). Catalysed by argininosuccinate synthase: Ass (115238534).

Compounds on the reference map, across all species:
Ammonia; Pyruvate; L-Glutamate; 2-Oxoglutarate; Oxaloacetate; L-Alanine; Succinate; L-Aspartate; L-Glutamine; Fumarate; L-Asparagine; Citrate; Carbamoyl phosphate; Succinate semialdehyde; 4-Aminobutanoate; D-Glucosamine 6-phosphate; D-Aspartate; N-Carbamoyl-L-aspartate; 2-Oxoglutaramate; N-Acetyl-L-aspartate; 2-Oxosuccinamate; 5-Phosphoribosylamine; N-(L-Arginino)succinate; N6-(1,2-Dicarboxyethyl)-AMP; (S)-1-Pyrroline-5-carboxylate; N-Acetylaspartylglutamate; beta-Citryl-L-glutamate; N-Acetylaspartylglutamylglutamate

Name of this pathway: Alanine, aspartate and glutamate metabolism - Formica exsecta (narrow-headed ant)
KEGG pathway fex00250
Class: Metabolism > Amino acid metabolism

Modules complete in this genome:
GABA (gamma-Aminobutyrate) shunt (M00027)

Related pathways:
Glycolysis / Gluconeogenesis; Citrate cycle (TCA cycle); Arginine biosynthesis; Purine metabolism; Pyrimidine metabolism; Glycine, serine and threonine metabolism; Arginine and proline metabolism; Histidine metabolism; beta-Alanine metabolism; D-Amino acid metabolism; Glutathione metabolism; Amino sugar and nucleotide sugar metabolism; Pyruvate metabolism; Glyoxylate and dicarboxylate metabolism; Butanoate metabolism; Nicotinate and nicotinamide metabolism; Pantothenate and CoA biosynthesis; Porphyrin metabolism; Nitrogen metabolism
